L-valine biosynthesis in Phreatobacter stygius

Class: Amino-acid biosynthesis. Proteins placed by automatic annotation (unreviewed entries).

Sub-pathway: L-valine from pyruvate
Step 1 of 4: acetolactate synthase (EC 2.2.1.6). Genes: ilvN (E8M01_18900, A0A4D7B4G2), E8M01_18905 (A0A4D7B966)
  2 pyruvate + H(+) = (2S)-2-acetolactate + CO2 [RHEA:25249]
Step 2 of 4: ketol-acid reductoisomerase (NADP(+)) (EC 1.1.1.86); ketol-acid reductoisomerase [NAD(P)(+)] (EC 1.1.1.383). Genes: ilvC (E8M01_18890, A0A4D7B510)
  (2R)-2,3-dihydroxy-3-methylbutanoate + NADP(+) = (2S)-2-acetolactate + NADPH + H(+) [RHEA:22068]
  (2R,3R)-2,3-dihydroxy-3-methylpentanoate + NADP(+) = (S)-2-ethyl-2-hydroxy-3-oxobutanoate + NADPH + H(+) [RHEA:13493]
Step 3 of 4: dihydroxy-acid dehydratase (EC 4.2.1.9). Genes: ilvD (E8M01_06415, A0A4D7B6X9)
  (2R)-2,3-dihydroxy-3-methylbutanoate = 3-methyl-2-oxobutanoate + H2O [RHEA:24809]
  (2R,3R)-2,3-dihydroxy-3-methylpentanoate = (S)-3-methyl-2-oxopentanoate + H2O [RHEA:27694]
Step 3 of 4: dihydroxy-acid dehydratase (EC 4.2.1.9). Genes: ilvD (E8M01_33965, A0A4D7B656)
  (2R,3R)-2,3-dihydroxy-3-methylpentanoate = (S)-3-methyl-2-oxopentanoate + H2O [RHEA:27694]
  (2R)-2,3-dihydroxy-3-methylbutanoate = 3-methyl-2-oxobutanoate + H2O [RHEA:24809]
Step 4 of 4: branched-chain-amino-acid transaminase (EC 2.6.1.42). Genes: ilvE (E8M01_05300, A0A4D7B2E4)
  L-isoleucine + 2-oxoglutarate = (S)-3-methyl-2-oxopentanoate + L-glutamate [RHEA:24801]
  L-valine + 2-oxoglutarate = 3-methyl-2-oxobutanoate + L-glutamate [RHEA:24813]
  L-leucine + 2-oxoglutarate = 4-methyl-2-oxopentanoate + L-glutamate [RHEA:18321]
